L-lysine biosynthesis via DAP pathway in Anaerosacchariphilus polymeriproducens

Class: Amino-acid biosynthesis. Proteins placed by automatic annotation (unreviewed entries).

Sub-pathway: (S)-tetrahydrodipicolinate from L-aspartate
Step 1 of 4: aspartate kinase (EC 2.7.2.4). Genes: DWV06_08440 (A0A371AVK6)
  L-aspartate + ATP = 4-phospho-L-aspartate + ADP [RHEA:23776]
Step 3 of 4: 4-hydroxy-tetrahydrodipicolinate synthase (EC 4.3.3.7). Genes: dapA (DWV06_07865, A0A371AVZ5)
  L-aspartate 4-semialdehyde + pyruvate = (2S,4S)-4-hydroxy-2,3,4,5-tetrahydrodipicolinate + H2O + H(+) [RHEA:34171]
Step 4 of 4: 4-hydroxy-tetrahydrodipicolinate reductase (EC 1.17.1.8). Genes: dapB (DWV06_07860, A0A371AW21)
  (S)-2,3,4,5-tetrahydrodipicolinate + NAD(+) + H2O = (2S,4S)-4-hydroxy-2,3,4,5-tetrahydrodipicolinate + NADH + H(+) [RHEA:35323]
  (S)-2,3,4,5-tetrahydrodipicolinate + NADP(+) + H2O = (2S,4S)-4-hydroxy-2,3,4,5-tetrahydrodipicolinate + NADPH + H(+) [RHEA:35331]

Sub-pathway: LL-2,6-diaminopimelate from (S)-tetrahydrodipicolinate (aminotransferase route)
Step 1 of 1: LL-diaminopimelate aminotransferase (EC 2.6.1.83). Genes: dapL (DWV06_07795, A0A371AWA4)
  (2S,6S)-2,6-diaminopimelate + 2-oxoglutarate = (S)-2,3,4,5-tetrahydrodipicolinate + L-glutamate + H2O + H(+) [RHEA:23988]

Sub-pathway: DL-2,6-diaminopimelate from LL-2,6-diaminopimelate
Step 1 of 1: diaminopimelate epimerase (EC 5.1.1.7). Genes: dapF (DWV06_10355, A0A371AUQ6), dapF (DWV06_07800, A0A371AW35)
  (2S,6S)-2,6-diaminopimelate = meso-2,6-diaminopimelate [RHEA:15393]
